# Histidine metabolism - Sus scrofa (pig)
KEGG pathway ssc00340
Organism: Sus scrofa (pig) (Eukaryotes > Animals > Mammals > Artiodactyla)
Derived from the reference map by orthology, which does not show that the pathway is active here.
Class: Metabolism > Amino acid metabolism

## Histidine degradation, histidine => N-formiminoglutamate => glutamate (module M00045, complete in this genome)
1. L-Histidine => Urocanate. L-Histidine <=> Urocanate + Ammonia (R01168, EC 4.3.1.3). Catalysed by histidine ammonia-lyase: HAL (100154617).
2. Urocanate => 4-Imidazolone-5-propanoate. 4-Imidazolone-5-propanoate <=> Urocanate + H2O (R02914, EC 4.2.1.49). Catalysed by urocanate hydratase: UROC1 (100157217).
3. 4-Imidazolone-5-propanoate => N-Formimino-L-glutamate. 4-Imidazolone-5-propanoate + H2O <=> N-Formimino-L-glutamate (R02288, EC 3.5.2.7). Catalysed by imidazolonepropionase: AMDHD1 (100151804).
4. N-Formimino-L-glutamate => N-Formyl-L-glutamate. Reaction R02286. No gene is listed for this step.
5. N-Formyl-L-glutamate => L-Glutamate. Reaction R00525. No gene is listed for this step.
* Alternative to steps 4-5: N-Formimino-L-glutamate <=> L-Glutamate. 5-Formiminotetrahydrofolate + L-Glutamate <=> Tetrahydrofolate + N-Formimino-L-glutamate (R02287, EC 2.1.2.5). Catalysed by glutamate formiminotransferase / formiminotetrahydrofolate cyclodeaminase: FTCD (397517).

## Further reactions
* N(pi)-Methyl-L-histidine => beta-Alanyl-N(pi)-methyl-L-histidine. ATP + N(pi)-Methyl-L-histidine + beta-Alanine <=> ADP + Orthophosphate + beta-Alanyl-N(pi)-methyl-L-histidine (R03286, EC 6.3.2.11). Catalysed by carnosine synthase: CARNS1 (100512885).
* beta-Alanyl-N(pi)-methyl-L-histidine => N(pi)-Methyl-L-histidine. beta-Alanyl-N(pi)-methyl-L-histidine + H2O <=> beta-Alanine + N(pi)-Methyl-L-histidine (R03288, EC 3.4.13.20). Catalysed by beta-Ala-His dipeptidase: CNDP1 (100516053).
* Imidazole-4-acetaldehyde => Imidazole-4-acetate. Imidazole-4-acetaldehyde + NAD+ + H2O <=> Imidazole-4-acetate + NADH + H+ (R04065, EC 1.2.1.3). Catalysed by aldehyde dehydrogenase (NAD+): ALDH1B1 (100156278), ALDH3A2 (100525303), ALDH2 (733685); aldehyde dehydrogenase family 9 member A1: ALDH9A1 (100153809); aldehyde dehydrogenase family 7 member A1: ALDH7A1 (106504110).
* N-Formyl-L-aspartate => L-Aspartate. N-Formyl-L-aspartate + H2O <=> Formate + L-Aspartate (R00526, EC 3.5.1.15). Catalysed by aspartoacylase: ASPA (100142661).
* L-Histidine => Carnosine. ATP + L-Histidine + beta-Alanine <=> ADP + Orthophosphate + Carnosine (R01164, EC 6.3.2.11). Catalysed by carnosine synthase: CARNS1.
* Carnosine => L-Histidine. Carnosine + H2O <=> beta-Alanine + L-Histidine (R01166, EC 3.4.13.18, 3.4.13.20). Catalysed by beta-Ala-His dipeptidase: CNDP1; cytosolic nonspecific dipeptidase: CNDP2 (100158127).
* L-Histidine => Histamine. L-Histidine <=> Histamine + CO2 (R01167, EC 4.1.1.22). Catalysed by histidine decarboxylase: HDC (100156724).
* Histamine => Imidazole-4-acetaldehyde. Histamine + Oxygen + H2O <=> Imidazole-4-acetaldehyde + Ammonia + Hydrogen peroxide (R02150, EC 1.4.3.22). Catalysed by diamine oxidase: AOC1 (100517436).
* Histamine => N-Methylhistamine. S-Adenosyl-L-methionine + Histamine <=> S-Adenosyl-L-homocysteine + N-Methylhistamine (R02155, EC 2.1.1.8). Catalysed by histamine N-methyltransferase: HNMT (100624677).
* N-Methylhistamine => Methylimidazole acetaldehyde. N-Methylhistamine + H2O + Oxygen <=> Methylimidazole acetaldehyde + Ammonia + Hydrogen peroxide (R04674, EC 1.4.3.22, 1.4.3.4). Catalysed by monoamine oxidase: MAOA (414424), MAOB (414909); diamine oxidase: AOC1.
* Methylimidazole acetaldehyde => Methylimidazoleacetic acid. Methylimidazole acetaldehyde + NAD+ + H2O <=> Methylimidazoleacetic acid + NADH + H+ (R04996, EC 1.2.1.5). Catalysed by aldehyde dehydrogenase (NAD(P)+): ALDH3B2 (100522421), ALDH3A1 (100526075), ALDH3B1 (100739347).
* Carnosine => beta-Alanyl-N(pi)-methyl-L-histidine. S-Adenosyl-L-methionine + Carnosine <=> S-Adenosyl-L-homocysteine + beta-Alanyl-N(pi)-methyl-L-histidine (R02144, EC 2.1.1.22). Catalysed by carnosine N-methyltransferase: CARNMT1 (100518712).

## Compounds on the reference map, across all species
L-Glutamate; 2-Oxoglutarate; L-Aspartate; 5-Phospho-alpha-D-ribose 1-diphosphate; L-Histidine; Carnosine; Histamine; N-Formimino-L-glutamate; Urocanate; L-Histidinol; N-Formyl-L-aspartate; N-Formyl-L-glutamate; L-Histidinol phosphate; N(pi)-Methyl-L-histidine; beta-Alanyl-N(pi)-methyl-L-histidine; 3-(Imidazol-4-yl)-2-oxopropyl phosphate; L-Histidinal; 1-(5-Phospho-D-ribosyl)-ATP; Phosphoribosyl-AMP; Imidazole-4-acetate; Imidazol-5-yl-pyruvate; N-Formimino-L-aspartate; 4-Imidazolone-5-propanoate; 1-(5-Phosphoribosyl)imidazole-4-acetate; D-erythro-1-(Imidazol-4-yl)glycerol 3-phosphate; 1-(5'-Phosphoribosyl)-5-amino-4-imidazolecarboxamide; 5-(5-Phospho-D-ribosylaminoformimino)-1-(5-phosphoribosyl)-imidazole-4-carboxamide; N-(5'-Phospho-D-1'-ribulosylformimino)-5-amino-1-(5''-phospho-D-ribosyl)-4-imidazolecarboxamide; N-Methylhistamine; Imidazole-4-acetaldehyde; (1-Ribosylimidazole)-4-acetate; 4-Imidazolone-5-acetate; 4-(beta-Acetylaminoethyl)imidazole; Hydantoin-5-propionate; Imidazole lactate; Ergothioneine; Thiourocanic acid; 4-Oxoglutaramate; Hercynine; Methylimidazole acetaldehyde; Methylimidazoleacetic acid; N-Carbamyl-L-glutamate; Isoglutamine; Formylisoglutamine; Dihydrourocanate; S-(Hercyn-2-yl)-L-cysteine S-oxide; gamma-L-Glutamyl-S-(hercyn-2-yl)-L-cysteine S-oxide

## Modules complete in this genome
* Histidine degradation, histidine => N-formiminoglutamate => glutamate (M00045)

## Related pathways
* Pentose phosphate pathway; Purine metabolism; Alanine, aspartate and glutamate metabolism
